Fructose and mannose metabolism in Rhizobium leguminosarum Vaf 108
Subsystem of AGORA2 Rhizobium leguminosarum Vaf 108, a genome-scale metabolic model of Rhizobium leguminosarum Vaf 108, version 2.01. It holds 19 reactions and 20 genes.

1. Erythritol kinase (ETHRTLK)
   ATP + Erythritol => ADP + D-Erythritol 1-phosphate + H+  (cytosol)

2. D-erythritol 1-phosphate dehydrogenase (ETHRTL1PDH)
   D-Erythritol 1-phosphate + NADP+ <=> D-Erythrulose 1-phosphate + H+ + NADPH  (cytosol)

3. D-erythrulose 1-phosphate 3-epimerase (ERYTH1PDE)
   D-Erythrulose 1-phosphate <=> L-Erythrulose 1-phosphate  (cytosol)

4. L-erythrulose 1-phosphate isomerase (ERYTH1PLE)
   L-Erythrulose 1-phosphate <=> D-Erythrulose 4-phosphate  (cytosol)

5. D-erythrulose 4-phosphate isomerase (ERYTH4PDE)
   L-Erythrulose 1-phosphate <=> D-Erythrose 4-phosphate  (cytosol)

6. D-Fructose 1-Phosphate D-Glyceraldehyde-3-Phosphate-Lyase (FBA2), EC 4.1.2.13
   D-Fructose 1-phosphate <=> Dihydroxyacetone phosphate + D-Glyceraldehyde  (cytosol)
   Genes: BMW22_RS29885

7. Rhamnulose-1-phosphate aldolase (RMPA), EC 4.1.2.19
   L-Rhamnulose 1-phosphate <=> Dihydroxyacetone phosphate + (S)-lactaldehyde  (cytosol)
   Genes: BMW22_RS32560 and BMW22_RS32560

8. GDP-D-Mannose Dehydratase (GMAND), EC 4.2.1.47
   GDP-alpha-D-mannose(2-) => GDP-4-dehydro-6-deoxy-alpha-D-mannose(2-) + H2O  (cytosol)
   Genes: BMW22_RS17560 or BMW22_RS38670

9. GDP-L-Fucose Synthase (GFUCS), EC 1.1.1.271
   GDP-4-dehydro-6-deoxy-alpha-D-mannose(2-) + H+ + NADPH => GDP-L-fucose(2-) + NADP+  (cytosol)
   Genes: BMW22_RS17555 or BMW22_RS38665

10. mannitol-1-phosphate 5-dehydrogenase (M1PD), EC 1.1.1.17
   D-Mannitol 1-phosphate + NAD+ <=> D-Fructose 6-phosphate + H+ + NADH  (cytosol)

11. D-Fructose-6-phosphate D-erythrose-4-phosphate-lyase (F6PE4PL), EC 4.1.2.22
   D-Fructose 6-phosphate + phosphate => Acetyl phosphate + D-Erythrose 4-phosphate + H2O  (cytosol)
   Genes: BMW22_RS00200

12. Mannose-6-Phosphate Isomerase (MAN6PI), EC 5.3.1.8
   D-Mannose 6-phosphate <=> D-Fructose 6-phosphate  (cytosol)
   Genes: BMW22_RS18765

13. Alpha-galactosidase (EC 3.2.1.22) (MANA4)
   H2O + mannotriose (beta-1,4) <=> D-Galactose + Melibiose  (cytosol)
   Genes: BMW22_RS33180 or BMW22_RS33155

14. D-mannitol dehydrogenase (MANAD_D), EC 1.1.1.67, 1.1.1.11
   D-Mannitol + NAD+ <=> D-Fructose + H+ + NADH  (cytosol)
   Genes: BMW22_RS24580

15. Hexokinase (D-Fructose:ATP) (HEX7), EC 2.7.1.1, 2.7.1.4
   ATP + D-Fructose => ADP + D-Fructose 6-phosphate + H+  (cytosol)
   Genes: BMW22_RS18455 or BMW22_RS19265 or BMW22_RS21280

16. xylose isomerase (XYLI2), EC 5.3.1.5
   D-glucose <=> D-Fructose  (cytosol)
   Genes: BMW22_RS24740

17. Phosphomannomutase (PMANM), EC 5.4.2.8
   D-Mannose 1-phosphate <=> D-Mannose 6-phosphate  (cytosol)
   Genes: BMW22_RS01670 or BMW22_RS01665

18. L-rhamnose isomerase (RMI), EC 5.3.1.14
   L-Rhamnose <=> L-Rhamnulose  (cytosol)
   Genes: BMW22_RS32555

19. D-Sorbitol Dehydrogenase (D-Fructose Producing) (SBTD_D2), EC 1.1.1.14, 1.1.1.15
   NAD+ + D-glucitol => D-Fructose + H+ + NADH  (cytosol)
   Genes: BMW22_RS18410 or BMW22_RS19190

Genes: BMW22_RS00200, BMW22_RS29885, BMW22_RS17555, BMW22_RS38665, BMW22_RS17560, BMW22_RS38670, BMW22_RS18455, BMW22_RS19265, BMW22_RS21280, BMW22_RS18765, BMW22_RS33180, BMW22_RS33155, BMW22_RS24580, BMW22_RS01670, BMW22_RS01665, BMW22_RS32555, BMW22_RS32560, BMW22_RS18410, BMW22_RS19190, BMW22_RS24740